Pathway: Glyoxylate and dicarboxylate metabolism - Azospirillum ramasamyi
KEGG pathway azm00630
Organism: Azospirillum ramasamyi (Prokaryotes > Bacteria > Alphaproteobacteria > Azospirillum)
The steps and any description are KEGG's general ones. This genome's genes are matched to them by orthology.
Class: Metabolism > Carbohydrate metabolism

Glyoxylate cycle (module M00012, complete in this genome):
1) Acetyl-CoA + Oxaloacetate <=> Citrate. Citrate + CoA <=> Acetyl-CoA + H2O + Oxaloacetate (R00351, EC 2.3.3.1). Catalysed by citrate synthase: gltA (DM194_04020), gltA (DM194_25235).
2) Citrate <=> cis-Aconitate. Citrate <=> cis-Aconitate + H2O (R01325, EC 4.2.1.3). Catalysed by aconitate hydratase: acnA (DM194_09450); aconitate hydratase 2 / 2-methylisocitrate dehydratase: acnB (DM194_17460).
3) cis-Aconitate <=> Isocitrate. Isocitrate <=> cis-Aconitate + H2O (R01900, EC 4.2.1.3). Catalysed by aconitate hydratase: acnA; aconitate hydratase 2 / 2-methylisocitrate dehydratase: acnB.
4) Isocitrate => Glyoxylate. Isocitrate <=> Succinate + Glyoxylate (R00479, EC 4.1.3.1). Catalysed by isocitrate/methylisocitrate lyase: DM194_23345.
5) Acetyl-CoA + Glyoxylate <=> (S)-Malate. (S)-Malate + CoA <=> Acetyl-CoA + H2O + Glyoxylate (R00472, EC 2.3.3.9). Catalysed by malate synthase: DM194_09975, DM194_17320.
6) (S)-Malate <=> Oxaloacetate. (S)-Malate + NAD+ <=> Oxaloacetate + NADH + H+ (R00342, EC 1.1.1.37). Catalysed by malate dehydrogenase: mdh (DM194_00585).

Propanoyl-CoA metabolism, propanoyl-CoA => succinyl-CoA (module M00741, complete in this genome):
1) Propanoyl-CoA => (S)-Methylmalonyl-CoA. ATP + Propanoyl-CoA + HCO3- <=> ADP + Orthophosphate + (S)-Methylmalonyl-CoA (R01859, EC 6.4.1.3). Catalysed by propionyl-CoA carboxylase alpha subunit: DM194_18330; propionyl-CoA carboxylase beta subunit: DM194_18325.
2) (S)-Methylmalonyl-CoA => (R)-Methylmalonyl-CoA. (R)-Methylmalonyl-CoA <=> (S)-Methylmalonyl-CoA (R02765, EC 5.1.99.1). Catalysed by methylmalonyl-CoA/ethylmalonyl-CoA epimerase: mce (DM194_07950).
3) (R)-Methylmalonyl-CoA <=> Succinyl-CoA (R00833, EC 5.4.99.2). Catalysed by methylmalonyl-CoA mutase: DM194_18335.

Ethylmalonyl pathway (module M00373, partly present):
1) Acetyl-CoA => Acetoacetyl-CoA. 2 Acetyl-CoA <=> CoA + Acetoacetyl-CoA (R00238, EC 2.3.1.9). Catalysed by acetyl-CoA C-acetyltransferase: DM194_19325, DM194_17015, DM194_08800, DM194_14530.
2) Acetoacetyl-CoA => (R)-3-Hydroxybutanoyl-CoA. (R)-3-Hydroxybutanoyl-CoA + NADP+ <=> Acetoacetyl-CoA + NADPH + H+ (R01977, EC 1.1.1.36). Catalysed by acetoacetyl-CoA reductase: DM194_08795.
3) (R)-3-Hydroxybutanoyl-CoA => Crotonoyl-CoA. (R)-3-Hydroxybutanoyl-CoA <=> Crotonoyl-CoA + H2O (R03027, EC 4.2.1.55). Catalysed by 3-hydroxybutyryl-CoA dehydratase: DM194_01805.
4) Crotonoyl-CoA => (2S)-Ethylmalonyl-CoA. Reaction R09291. No gene is listed for this step.
5) (2S)-Ethylmalonyl-CoA <=> (2R)-Ethylmalonyl-CoA (R09979, EC 5.1.99.1). Catalysed by methylmalonyl-CoA/ethylmalonyl-CoA epimerase: mce.
6) (2R)-Ethylmalonyl-CoA => (2S)-Methylsuccinyl-CoA. Reaction R09292. No gene is listed for this step.
7) (2S)-Methylsuccinyl-CoA => 2-Methylfumaryl-CoA. (2S)-Methylsuccinyl-CoA + Electron-transferring flavoprotein <=> 2-Methylfumaryl-CoA + Reduced electron-transferring flavoprotein (R09293, EC 1.3.8.12). Catalysed by (2S)-methylsuccinyl-CoA dehydrogenase: DM194_21400.
8) 2-Methylfumaryl-CoA => L-erythro-3-Methylmalyl-CoA. Reaction R05076. No gene is listed for this step.
9) L-erythro-3-Methylmalyl-CoA => Propanoyl-CoA + Glyoxylate. Reaction R00934. No gene is listed for this step.
10) Glyoxylate <=> L-Malyl-CoA. Reaction R00473. No gene is listed for this step.
11) L-Malyl-CoA => (S)-Malate. Reaction R10612. No gene is listed for this step.
12) From the product of step 9: Propanoyl-CoA => (S)-Methylmalonyl-CoA. Reaction R01859 (DM194_18330, DM194_18325), as in step 1 of module M00741.
13) (S)-Methylmalonyl-CoA => (R)-Methylmalonyl-CoA. Reaction R02765 (mce), as in step 2 of module M00741.
14) (R)-Methylmalonyl-CoA => Succinyl-CoA. Reaction R00833 (DM194_18335), as in step 3 of module M00741.

Further reactions:
* 2-Phosphoglycolate => Glycolate. 2-Phosphoglycolate + H2O <=> Glycolate + Orthophosphate (R01334, EC 3.1.3.18). Catalysed by phosphoglycolate phosphatase: DM194_07890, DM194_04635, DM194_04850, gph (DM194_18710).
* Glycolate + Oxygen <=> Glyoxylate + Hydrogen peroxide (R00475, EC 1.1.3.15). Catalysed by glycolate dehydrogenase FAD-linked subunit: DM194_01075; glycolate dehydrogenase FAD-binding subunit: DM194_01080; glycolate dehydrogenase iron-sulfur subunit: DM194_01085.
* Hydrogen peroxide => Oxygen. 2 Hydrogen peroxide <=> Oxygen + 2 H2O (R00009, EC 1.11.1.6). Catalysed by catalase: DM194_17840.
* Glycine => L-Serine. 5,10-Methylenetetrahydrofolate + Glycine + H2O <=> Tetrahydrofolate + L-Serine (R00945, EC 2.1.2.1). Catalysed by glycine hydroxymethyltransferase: glyA (DM194_03225).
* Hydroxypyruvate => D-Glycerate. D-Glycerate + NAD+ <=> Hydroxypyruvate + NADH + H+ (R01388, EC 1.1.1.26, 1.1.1.29, 1.1.1.81). Catalysed by glyoxylate reductase: DM194_10580; glycerate dehydrogenase: DM194_20750; glyoxylate/hydroxypyruvate reductase: DM194_00120.
* Hydroxypyruvate => D-Glycerate. D-Glycerate + NADP+ <=> Hydroxypyruvate + NADPH + H+ (R01392, EC 1.1.1.79, 1.1.1.81). Catalysed by glyoxylate/hydroxypyruvate reductase: DM194_00120.
* Glycine => Ammonia. Glycine + Tetrahydrofolate + NAD+ <=> 5,10-Methylenetetrahydrofolate + Ammonia + CO2 + NADH + H+ (R01221, EC 1.4.1.27). Catalysed by glycine cleavage system P protein (glycine dehydrogenase) subunit 1: DM194_05045; glycine cleavage system P protein (glycine dehydrogenase) subunit 2: DM194_05040; dihydrolipoyl dehydrogenase: DM194_09810, lpdA (DM194_04700); glycine cleavage system T protein (aminomethyltransferase): DM194_05055; glycine cleavage system H protein: gcvH (DM194_05050).
* Glyoxylate => 2-Hydroxy-3-oxopropanoate. 2 Glyoxylate <=> 2-Hydroxy-3-oxopropanoate + CO2 (R00013, EC 4.1.1.47). Catalysed by tartronate-semialdehyde synthase: gcl (DM194_16005).
* Formate <=> CO2. Formate + NAD+ <=> H+ + CO2 + NADH (R00519, EC 1.17.1.9). Catalysed by formate dehydrogenase major subunit: DM194_17215, DM194_15425, DM194_02360, DM194_22745; formate dehydrogenase iron-sulfur subunit: fdxH (DM194_14320), DM194_15430, DM194_02365, DM194_22740; formate dehydrogenase subunit delta: DM194_15415; formate dehydrogenase subunit gamma: DM194_14315, DM194_15435, DM194_02375, DM194_22735; formate dehydrogenase beta subunit: DM194_17220.
* Oxalyl-CoA => Formyl-CoA. Oxalyl-CoA <=> Formyl-CoA + CO2 (R01908, EC 4.1.1.8). Catalysed by oxalyl-CoA decarboxylase: DM194_16030.
* Glycolate <=> Glyoxylate. Glycolate + NADP+ <=> Glyoxylate + NADPH + H+ (R00465, EC 1.1.1.79). Catalysed by glyoxylate/hydroxypyruvate reductase: DM194_00120.
* Glycolate => Glyoxylate. Glycolate + Acceptor <=> Glyoxylate + Reduced acceptor (R00476, EC 1.1.99.14). Catalysed by glycolate dehydrogenase FAD-linked subunit: DM194_01075; glycolate dehydrogenase FAD-binding subunit: DM194_01080; glycolate dehydrogenase iron-sulfur subunit: DM194_01085.
* Glycolate <=> Glyoxylate. Glycolate + NAD+ <=> Glyoxylate + NADH + H+ (R00717, EC 1.1.1.26, 1.1.1.29). Catalysed by glyoxylate reductase: DM194_10580; glycerate dehydrogenase: DM194_20750.
* L-Glutamate => L-Glutamine. ATP + L-Glutamate + Ammonia <=> ADP + Orthophosphate + L-Glutamine (R00253, EC 6.3.1.2). Catalysed by glutamine synthetase: DM194_17635, glnA (DM194_07130).
* Hydroxypyruvate <=> 2-Hydroxy-3-oxopropanoate (R01394, EC 5.3.1.22). Catalysed by hydroxypyruvate isomerase: hyi (DM194_24270).
* D-Glycerate <=> 2-Hydroxy-3-oxopropanoate. D-Glycerate + NAD+ <=> 2-Hydroxy-3-oxopropanoate + NADH + H+ (R01745, EC 1.1.1.60). Catalysed by 2-hydroxy-3-oxopropionate reductase: DM194_24265.
* D-Glycerate <=> 2-Hydroxy-3-oxopropanoate. D-Glycerate + NADP+ <=> 2-Hydroxy-3-oxopropanoate + NADPH + H+ (R01747, EC 1.1.1.60). Catalysed by 2-hydroxy-3-oxopropionate reductase: DM194_24265.
* D-Glycerate => 2-Phospho-D-glycerate. D-Glycerate + ATP <=> 2-Phospho-D-glycerate + ADP (R08572, EC 2.7.1.165). Catalysed by glycerate 2-kinase: DM194_24260, DM194_20745.
* Acetate => Acetyl-CoA. ATP + Acetate + CoA <=> AMP + Diphosphate + Acetyl-CoA (R00235, EC 6.2.1.1). Catalysed by acetyl-CoA synthetase: DM194_15555, DM194_13425, acs (DM194_09415).
* 4-Hydroxy-2-oxoglutarate <=> Pyruvate + Glyoxylate (R00470, EC 4.1.3.42). Catalysed by 2-dehydro-3-deoxyphosphogluconate aldolase / (4S)-4-hydroxy-2-oxoglutarate aldolase: DM194_25615.
* N-Formylderivatives => Formate. N-Formyl-L-glutamate + H2O <=> Formate + L-Glutamate (R00525, EC 3.5.1.68). Catalysed by N-formylglutamate deformylase: hutG (DM194_18085), hutG (DM194_05285).
* N-Formylderivatives => Formate. 10-Formyltetrahydrofolate + H2O <=> Formate + Tetrahydrofolate (R00944, EC 3.5.1.10). Catalysed by formyltetrahydrofolate deformylase: purU (DM194_16080).
* N-Formylderivatives => Formate. L-Formylkynurenine + H2O <=> Formate + L-Kynurenine (R01959, EC 3.5.1.9). Catalysed by arylformamidase: DM194_20770.

Modules complete in this genome:
* Glyoxylate cycle (M00012)
* Propanoyl-CoA metabolism, propanoyl-CoA => succinyl-CoA (M00741)
* Glycine cleavage system (M00621)
